# Carbon fixation pathways in prokaryotes - Anaerosinus gibii
KEGG pathway sgbi00720
Organism: Anaerosinus gibii (Prokaryotes > Bacteria > other Bacillota > Anaerosinus)
Genes are placed on KEGG's reference pathway by orthology. The organism may not use every step.
Only part of this genome's gene assignments is listed here.
Class: Metabolism > Energy metabolism

Incomplete reductive citrate cycle, acetyl-CoA => oxoglutarate (module M00620, partly present)
1) Acetyl-CoA => Pyruvate. 2 Reduced ferredoxin + Acetyl-CoA + CO2 + 2 H+ <=> 2 Oxidized ferredoxin + Pyruvate + CoA (R01196, EC 1.2.7.1, 1.2.7.11). Catalysed by 2-oxoglutarate/2-oxoacid ferredoxin oxidoreductase subunit alpha: P3F81_11915; 2-oxoglutarate/2-oxoacid ferredoxin oxidoreductase subunit beta: P3F81_11910; pyruvate-ferredoxin/flavodoxin oxidoreductase: nifJ (P3F81_06225), nifJ (P3F81_08465).
2) Pyruvate => Oxaloacetate. Reaction R00344.
3) Oxaloacetate => (S)-Malate. (S)-Malate + NAD+ <=> Oxaloacetate + NADH + H+ (R00342, EC 1.1.1.37). Catalysed by malate dehydrogenase: mdh (P3F81_10570).
4) (S)-Malate <=> Fumarate. (S)-Malate <=> Fumarate + H2O (R01082, EC 4.2.1.2). Catalysed by fumarate hydratase subunit alpha: P3F81_08875; fumarate hydratase subunit beta: P3F81_08870.
5) Fumarate <=> Succinate. Reaction R10660.
6) Succinate => Succinyl-CoA. ATP + Succinate + CoA <=> ADP + Orthophosphate + Succinyl-CoA (R00405, EC 6.2.1.5). Catalysed by succinyl-CoA synthetase alpha subunit: sucD (P3F81_11150); succinyl-CoA synthetase beta subunit: sucC (P3F81_11145).
7) Succinyl-CoA => 2-Oxoglutarate. 2 Reduced ferredoxin + Succinyl-CoA + CO2 + 2 H+ <=> 2 Oxidized ferredoxin + 2-Oxoglutarate + CoA (R01197, EC 1.2.7.11, 1.2.7.3). Catalysed by 2-oxoglutarate/2-oxoacid ferredoxin oxidoreductase subunit alpha: P3F81_11915; 2-oxoglutarate/2-oxoacid ferredoxin oxidoreductase subunit beta: P3F81_11910; 2-oxoglutarate ferredoxin oxidoreductase subunit delta: P3F81_11920; 2-oxoglutarate ferredoxin oxidoreductase subunit gamma: P3F81_11905.

Further reactions
- Acetyl-CoA => Malonyl-CoA. ATP + Acetyl-CoA + HCO3- <=> ADP + Orthophosphate + Malonyl-CoA (R00742, EC 6.4.1.2). Catalysed by acetyl-CoA carboxylase, biotin carboxylase subunit: P3F81_10660.
- (S)-Methylmalonyl-CoA => (R)-Methylmalonyl-CoA. (R)-Methylmalonyl-CoA <=> (S)-Methylmalonyl-CoA (R02765, EC 5.1.99.1). Catalysed by methylmalonyl-CoA/ethylmalonyl-CoA epimerase: mce (P3F81_03495).
- (R)-Methylmalonyl-CoA <=> Succinyl-CoA (R00833, EC 5.4.99.2). Catalysed by methylmalonyl-CoA mutase: scpA (P3F81_07885), P3F81_07890; methylmalonyl-CoA mutase, N-terminal domain: P3F81_03480; methylmalonyl-CoA mutase, C-terminal domain: P3F81_03485.
- Succinate <=> Fumarate. Quinone + Succinate <=> Hydroquinone + Fumarate (R02164, EC 1.3.5.1). Catalysed by succinate dehydrogenase flavoprotein subunit: sdhA (P3F81_08860); succinate dehydrogenase iron-sulfur subunit: sdhB (P3F81_08855).
- Acetyl-CoA => Pyruvate. Pyruvate + CoA + Oxidized flavodoxin <=> Acetyl-CoA + CO2 + Reduced flavodoxin (R10866, EC 1.2.8.1). Catalysed by pyruvate-ferredoxin/flavodoxin oxidoreductase: nifJ.
- Formate + Tetrahydrofolate => 10-Formyltetrahydrofolate. Tetrahydrofolate + Formate + ATP <=> ADP + Orthophosphate + 10-Formyltetrahydrofolate (R00943, EC 6.3.4.3). Catalysed by formate--tetrahydrofolate ligase: P3F81_03375.
- 10-Formyltetrahydrofolate => 5,10-Methenyltetrahydrofolate. 5,10-Methenyltetrahydrofolate + H2O <=> 10-Formyltetrahydrofolate + H+ (R01655, EC 3.5.4.9). Catalysed by methylenetetrahydrofolate dehydrogenase (NADP+) / methenyltetrahydrofolate cyclohydrolase: folD (P3F81_03370).
- 5,10-Methenyltetrahydrofolate => 5,10-Methylenetetrahydrofolate. 5,10-Methylenetetrahydrofolate + NADP+ <=> 5,10-Methenyltetrahydrofolate + NADPH (R01220, EC 1.5.1.5). Catalysed by methylenetetrahydrofolate dehydrogenase (NADP+) / methenyltetrahydrofolate cyclohydrolase: folD.
